Organism: Homo sapiens

Components:
- DCAF8L2 (DDB1- and CUL4-associated factor 8-like protein 2, UniProt P0C7V8)
- RBX1 (E3 ubiquitin-protein ligase RBX1, UniProt P62877)
- CUL4A (Cullin-4A, UniProt Q13619)
- CUL4B (Cullin-4B, UniProt Q13620)
- BRWD3 (Bromodomain and WD repeat-containing protein 3, UniProt Q6RI45)
- CRBN (Protein cereblon, UniProt Q96SW2)
- DDA1 (DET1- and DDB1-associated protein 1, UniProt Q9BW61)
- DCAF16 (DDB1- and CUL4-associated factor 16, UniProt Q9NXF7)

hu.MAP: huMAP3_02953.1
Evidence: machine learning method evidence used in automatic assertion (ECO:0008004)

Complex: Predicted complex BRWD3-CRBN-CUL4A-CUL4B and others
Complex Portal accession: CPX-20387